# RNA biosynthesis > transcriptional regulation > AHL transcription factor superfamily > clade-B transcription factor (AHL)

Organism: Marchantia polymorpha
Source: MapMan bin assignment (PLAZA 5.0)

Genes assigned to this bin (1):
- Mapoly0151s0042

Identifier: 15.5.8.2
Parent bin: RNA biosynthesis > transcriptional regulation > AHL transcription factor superfamily
